Pathway: Valine, leucine and isoleucine degradation - Rahnella bonaserana
KEGG pathway rbon00280
Organism: Rahnella bonaserana (Prokaryotes > Bacteria > Enterobacteria > Rahnella)
The steps and any description are KEGG's general ones. This genome's genes are matched to them by orthology.
Class: Metabolism > Amino acid metabolism

Reactions:
L-Leucine <=> 4-Methyl-2-oxopentanoate. L-Leucine + 2-Oxoglutarate <=> 4-Methyl-2-oxopentanoate + L-Glutamate (R01090, EC 2.6.1.42). Catalysed by branched-chain amino acid aminotransferase: QNM34_21690.
Enzyme N6-(dihydrolipoyl)lysine => Enzyme N6-(lipoyl)lysine. Enzyme N6-(dihydrolipoyl)lysine + NAD+ <=> Enzyme N6-(lipoyl)lysine + NADH + H+ (R07618, EC 1.8.1.4). Catalysed by dihydrolipoyl dehydrogenase: lpdA (QNM34_18825).
2-Methylbut-2-enoyl-CoA => (2S,3S)-3-Hydroxy-2-methylbutanoyl-CoA. (2S,3S)-3-Hydroxy-2-methylbutanoyl-CoA <=> 2-Methylbut-2-enoyl-CoA + H2O (R04204, EC 4.2.1.17). Catalysed by 3-hydroxyacyl-CoA dehydrogenase / enoyl-CoA hydratase / 3-hydroxybutyryl-CoA epimerase: fadJ (QNM34_06195); 3-hydroxyacyl-CoA dehydrogenase / enoyl-CoA hydratase / 3-hydroxybutyryl-CoA epimerase / enoyl-CoA isomerase: fadB (QNM34_21105).
(2S,3S)-3-Hydroxy-2-methylbutanoyl-CoA <=> 2-Methylacetoacetyl-CoA. (2S,3S)-3-Hydroxy-2-methylbutanoyl-CoA + NAD+ <=> 2-Methylacetoacetyl-CoA + NADH + H+ (R04203, EC 1.1.1.35). Catalysed by 3-hydroxyacyl-CoA dehydrogenase / enoyl-CoA hydratase / 3-hydroxybutyryl-CoA epimerase: fadJ; 3-hydroxyacyl-CoA dehydrogenase / enoyl-CoA hydratase / 3-hydroxybutyryl-CoA epimerase / enoyl-CoA isomerase: fadB.
2-Methylacetoacetyl-CoA => Propanoyl-CoA + Acetyl-CoA. Propanoyl-CoA + Acetyl-CoA <=> CoA + 2-Methylacetoacetyl-CoA (R00927, EC 2.3.1.16). Catalysed by acetyl-CoA acyltransferase: fadI (QNM34_06190), fadA (QNM34_21110).
Acetyl-CoA <=> Acetoacetyl-CoA. 2 Acetyl-CoA <=> CoA + Acetoacetyl-CoA (R00238, EC 2.3.1.16). Catalysed by acetyl-CoA acyltransferase: fadI, fadA.
2-Methylprop-2-enoyl-CoA => (S)-3-Hydroxyisobutyryl-CoA. 2-Methylprop-2-enoyl-CoA + H2O <=> (S)-3-Hydroxyisobutyryl-CoA (R04224, EC 4.2.1.17). Catalysed by 3-hydroxyacyl-CoA dehydrogenase / enoyl-CoA hydratase / 3-hydroxybutyryl-CoA epimerase: fadJ; 3-hydroxyacyl-CoA dehydrogenase / enoyl-CoA hydratase / 3-hydroxybutyryl-CoA epimerase / enoyl-CoA isomerase: fadB.
(S)-3-Hydroxyisobutyrate <=> (S)-Methylmalonate semialdehyde. (S)-3-Hydroxyisobutyrate + NAD+ <=> (S)-Methylmalonate semialdehyde + NADH + H+ (R05066, EC 1.1.1.31). Catalysed by 3-hydroxyisobutyrate dehydrogenase: QNM34_11310.
3-Methylcrotonyl-CoA <=> 3-Hydroxyisovaleryl-CoA. 3-Hydroxyisovaleryl-CoA <=> 3-Methylcrotonyl-CoA + H2O (R04137, EC 4.2.1.17). Catalysed by 3-hydroxyacyl-CoA dehydrogenase / enoyl-CoA hydratase / 3-hydroxybutyryl-CoA epimerase: fadJ; 3-hydroxyacyl-CoA dehydrogenase / enoyl-CoA hydratase / 3-hydroxybutyryl-CoA epimerase / enoyl-CoA isomerase: fadB.
L-Valine <=> 3-Methyl-2-oxobutanoic acid. L-Valine + 2-Oxoglutarate <=> 3-Methyl-2-oxobutanoic acid + L-Glutamate (R01214, EC 2.6.1.42). Catalysed by branched-chain amino acid aminotransferase: QNM34_21690.
L-Isoleucine <=> (S)-3-Methyl-2-oxopentanoic acid. L-Isoleucine + 2-Oxoglutarate <=> (S)-3-Methyl-2-oxopentanoic acid + L-Glutamate (R02199, EC 2.6.1.42). Catalysed by branched-chain amino acid aminotransferase: QNM34_21690.
